Chorismate biosynthesis in Micromonospora jinlongensis

Class: Metabolic intermediate biosynthesis. Proteins placed by automatic annotation (unreviewed entries).

Sub-pathway: chorismate from D-erythrose 4-phosphate and phosphoenolpyruvate
Step 1 of 7: 3-deoxy-7-phosphoheptulonate synthase (EC 2.5.1.54). Genes: HNR22_002166 (A0A7Y9WZT3), HNR22_002713 (A0A7Z0BDJ7)
  D-erythrose 4-phosphate + phosphoenolpyruvate + H2O = 7-phospho-2-dehydro-3-deoxy-D-arabino-heptonate + phosphate [RHEA:14717]
Step 2 of 7: 3-dehydroquinate synthase (EC 4.2.3.4). Genes: aroB (HNR22_006086, A0A7Y9X790)
  7-phospho-2-dehydro-3-deoxy-D-arabino-heptonate = 3-dehydroquinate + phosphate [RHEA:21968]
Step 3 of 7: 3-dehydroquinate dehydratase (EC 4.2.1.10). Genes: aroQ (HNR22_006087, A0A7Z0BHU0)
  3-dehydroquinate = 3-dehydroshikimate + H2O [RHEA:21096]
Step 5 of 7: shikimate kinase (EC 2.7.1.71). Genes: aroK (HNR22_006083, A0A7Y9X6X9)
  shikimate + ATP = 3-phosphoshikimate + ADP + H(+) [RHEA:13121]
Step 6 of 7: 3-phosphoshikimate 1-carboxyvinyltransferase (EC 2.5.1.19). Genes: aroA (HNR22_002935, A0A7Y9X320)
  3-phosphoshikimate + phosphoenolpyruvate = 5-O-(1-carboxyvinyl)-3-phosphoshikimate + phosphate [RHEA:21256]
Step 7 of 7: chorismate synthase (EC 4.2.3.5). Genes: aroC (HNR22_006082, A0A7Y9X8U0)
  5-O-(1-carboxyvinyl)-3-phosphoshikimate = chorismate + phosphate [RHEA:21020]
